Organism: Hanstruepera neustonica. Proteins placed by automatic annotation (unreviewed entries).

Member: dTDP-4-dehydrorhamnose 3,5-epimerase (EC 5.1.3.13). Genes: rfbC (C1T31_01220, A0A2K1E3C2)
  dTDP-4-dehydro-6-deoxy-alpha-D-glucose = dTDP-4-dehydro-beta-L-rhamnose [RHEA:16969]
Member: dTDP-4-dehydrorhamnose reductase (EC 1.1.1.133). Genes: C1T31_12510 (A0A2K1DWI4), rfbD (C1T31_01215, A0A2K1E3C7)
  dTDP-beta-L-rhamnose + NADP(+) = dTDP-4-dehydro-beta-L-rhamnose + NADPH + H(+) [RHEA:21796]

Pathway: dTDP-L-rhamnose biosynthesis (carbohydrate biosynthesis) in Hanstruepera neustonica.
